Cell cycle organisation > mitosis and meiosis > meiotic recombination > meiotic crossover > class II interference-insensitive crossover pathway
Beta vulgaris, MapMan bin assignment (PLAZA 5.0)

Identifier: 13.3.5.5.2
Parent bin: Cell cycle organisation > mitosis and meiosis > meiotic recombination > meiotic crossover
Child terms with annotated genes: Cell cycle organisation > mitosis and meiosis > meiotic recombination > meiotic crossover > class II interference-insensitive crossover pathway > MUS81-dependent pathway (2); Cell cycle organisation > mitosis and meiosis > meiotic recombination > meiotic crossover > class II interference-insensitive crossover pathway > MUS81-independent pathway (2); Cell cycle organisation > mitosis and meiosis > meiotic recombination > meiotic crossover > class II interference-insensitive crossover pathway > Holliday junction resolvase (GEN1) (1); Cell cycle organisation > mitosis and meiosis > meiotic recombination > meiotic crossover > class II interference-insensitive crossover pathway > Holliday junction resolvase (SEND1) (1)

Cell cycle organisation > mitosis and meiosis > meiotic recombination > meiotic crossover > class II interference-insensitive crossover pathway > MUS81-dependent pathway (2):
EL10Ac2g02867, EL10Ac6g15224

Cell cycle organisation > mitosis and meiosis > meiotic recombination > meiotic crossover > class II interference-insensitive crossover pathway > MUS81-independent pathway (2):
EL10Ac3g05589, EL10Ac5g11188

Cell cycle organisation > mitosis and meiosis > meiotic recombination > meiotic crossover > class II interference-insensitive crossover pathway > Holliday junction resolvase (GEN1) (1):
EL10Ac1g00966

Cell cycle organisation > mitosis and meiosis > meiotic recombination > meiotic crossover > class II interference-insensitive crossover pathway > Holliday junction resolvase (SEND1) (1):
EL10Ac3g05665
